Organism: Setaria italica
Source: MapMan bin assignment (PLAZA 5.0)

Genes assigned to this bin (129):
Seita.2G010500 Seita.8G023000 Seita.9G200700 Seita.5G099600 Seita.9G256800 Seita.5G060400 Seita.4G226500 Seita.9G107000 Seita.1G183200 Seita.9G482900 Seita.6G090400 Seita.4G226600 Seita.5G101100 Seita.2G293700 Seita.9G189400 Seita.7G281100 Seita.8G105600 Seita.3G108200 Seita.9G270400 Seita.7G155800 Seita.8G096200 Seita.7G123600 Seita.4G072800 Seita.5G053800 Seita.9G298600
Seita.9G272100 Seita.2G323400 Seita.6G088900 Seita.9G142900 Seita.9G277700 Seita.8G139900 Seita.1G369500 Seita.7G256200 Seita.2G256400 Seita.6G146700 Seita.7G231700 Seita.8G203100 Seita.2G238300 Seita.2G293600 Seita.8G140100 Seita.8G125800 Seita.1G349600 Seita.5G126800 Seita.4G047000 Seita.8G121400 Seita.3G308700 Seita.5G054200 Seita.3G223000 Seita.5G092100 Seita.2G010900
Seita.4G227500 Seita.7G231600 Seita.4G072900 Seita.3G056600 Seita.5G385700 Seita.8G140000 Seita.5G273700 Seita.7G073200 Seita.2G208500 Seita.2G138000 Seita.4G139000 Seita.8G139600 Seita.4G073000 Seita.2G323000 Seita.4G047600 Seita.8G188400 Seita.8G188600 Seita.1G221600 Seita.8G139300 Seita.8G155300 Seita.7G314700 Seita.9G293800 Seita.6G046400 Seita.4G033600 Seita.2G208600
Seita.5G318800 Seita.9G298800 Seita.1G349500 Seita.4G001700 Seita.3G028200 Seita.5G100900 Seita.7G048600 Seita.2G126500 Seita.3G374400 Seita.2G157000 Seita.2G126200 Seita.9G249200 Seita.6G154800 Seita.6G012600 Seita.7G231500 Seita.8G188300 Seita.4G069200 Seita.5G226400 Seita.2G228100 Seita.9G298700 Seita.8G139500 Seita.2G021000 Seita.5G054300 Seita.9G249300 Seita.6G012200
Seita.4G134600 Seita.1G029200 Seita.8G188800 Seita.1G016400 Seita.3G056400 Seita.4G275700 Seita.9G138700 Seita.2G323100 Seita.5G132400 Seita.4G033500 Seita.4G009000 Seita.4G033400 Seita.7G256800 Seita.8G139800 Seita.7G249300 Seita.6G046200 Seita.6G046100 Seita.5G226300 Seita.7G047600 Seita.6G147300 Seita.1G256400 Seita.5G069500 Seita.2G126600 Seita.2G323500 Seita.6G164300
Seita.6G011600 Seita.9G002300 Seita.9G189500 Seita.5G273900

MapMan bin: Enzyme classification > EC_2 transferases > EC_2.3 acyltransferase
Identifier: 50.2.3
Parent bin: Enzyme classification > EC_2 transferases
